A KEGG organism pathway
Organism: Aminobacter sp. MSH1 (Prokaryotes > Bacteria > Alphaproteobacteria > Aminobacter)
Genes are placed on KEGG's reference pathway by orthology. The organism may not use every step.

Reaction sequence 1
(1) 3-Dehydroshikimate => 3,4-Dihydroxybenzoate. 3-Dehydroshikimate <=> 3,4-Dihydroxybenzoate + H2O (R01627, EC 4.2.1.118). Catalysed by 3-dehydroshikimate dehydratase: asbF (CO731_00653).
(2) 3,4-Dihydroxybenzoate => (3,4-Dihydroxybenzoyl)adenylate. ATP + 3,4-Dihydroxybenzoate <=> Diphosphate + (3,4-Dihydroxybenzoyl)adenylate (R12576, EC 6.2.1.62). Catalysed by 3,4-dihydroxybenzoate---[aryl-carrier protein] ligase: fadD_1 (CO731_00651).
(3) (3,4-Dihydroxybenzoyl)adenylate => 3,4-Dihydroxybenzoyl-[aryl-carrier protein]. (3,4-Dihydroxybenzoyl)adenylate + Aryl-carrier protein <=> AMP + 3,4-Dihydroxybenzoyl-[aryl-carrier protein] (R12577, EC 6.2.1.62). Catalysed by 3,4-dihydroxybenzoate---[aryl-carrier protein] ligase: fadD_1.
(4) New starting compound: Spermidine + Citrate => N-Citryl-spermidine. Spermidine + Citrate + ATP <=> N-Citryl-spermidine + AMP + Diphosphate (R12596, EC 6.3.2.-). Catalysed by spermidine-citrate ligase: iucA (CO731_00649).
(5) N-Citryl-spermidine => N8,N'8-Citryl-bis(spermidine). N-Citryl-spermidine + Spermidine + ATP <=> N8,N'8-Citryl-bis(spermidine) + AMP + Diphosphate (R12598, EC 6.3.2.-). Catalysed by 3,4-dihydroxybenzoyl-citryl-spermidine/N-citryl-spermidine--spermidine ligase: iucC (CO731_00650).
(6) N8,N'8-Citryl-bis(spermidine) => N1-(3,4-Dihydroxybenzoyl)-N8,N'8-citryl-bis(spermidine). N8,N'8-Citryl-bis(spermidine) + 3,4-Dihydroxybenzoyl-[aryl-carrier protein] <=> N1-(3,4-Dihydroxybenzoyl)-N8,N'8-citryl-bis(spermidine) + Aryl-carrier protein (R12600). Catalysed by petrobactin synthase: CO731_00652.
(7) From the product of step 4: N-Citryl-spermidine + 3,4-Dihydroxybenzoyl-[aryl-carrier protein] => N1-(3,4-Dihydroxybenzoyl)-N8-citryl spermidine. N-Citryl-spermidine + 3,4-Dihydroxybenzoyl-[aryl-carrier protein] <=> N1-(3,4-Dihydroxybenzoyl)-N8-citryl spermidine + Aryl-carrier protein (R12597). Catalysed by petrobactin synthase: CO731_00652.
(8) N1-(3,4-Dihydroxybenzoyl)-N8-citryl spermidine => N1-(3,4-Dihydroxybenzoyl)-N8,N'8-citryl-bis(spermidine). N1-(3,4-Dihydroxybenzoyl)-N8-citryl spermidine + Spermidine + ATP <=> N1-(3,4-Dihydroxybenzoyl)-N8,N'8-citryl-bis(spermidine) + AMP + Diphosphate (R12599, EC 6.3.2.-). Catalysed by 3,4-dihydroxybenzoyl-citryl-spermidine/N-citryl-spermidine--spermidine ligase: iucC.
(9) N1-(3,4-Dihydroxybenzoyl)-N8,N'8-citryl-bis(spermidine) => Petrobactin. N1-(3,4-Dihydroxybenzoyl)-N8,N'8-citryl-bis(spermidine) + 3,4-Dihydroxybenzoyl-[aryl-carrier protein] <=> Petrobactin + Aryl-carrier protein (R12601). Catalysed by petrobactin synthase: CO731_00652.

Further reactions
  L-Ornithine <=> D-Ornithine (R00672, EC 5.1.1.12). Catalysed by ornithine racemase: arg (CO731_05019).

This pathway is Biosynthesis of various siderophores - Aminobacter sp. MSH1.
KEGG pathway amih00975
Class: Metabolism > Biosynthesis of other secondary metabolites
